Organism: Loigolactobacillus bifermentans DSM 20003. Proteins placed by automatic annotation (unreviewed entries).

Sub-pathway: IMP from 5-formamido-1-(5-phospho-D-ribosyl)imidazole-4-carboxamide
Step 1 of 1: IMP cyclohydrolase (EC 3.5.4.10); phosphoribosylaminoimidazolecarboxamide formyltransferase (EC 2.1.2.3). Genes: purH (FC07_GL000702, A0A0R1GJH1)
  IMP + H2O = 5-formamido-1-(5-phospho-D-ribosyl)imidazole-4-carboxamide [RHEA:18445]
  (6R)-10-formyltetrahydrofolate + 5-amino-1-(5-phospho-beta-D-ribosyl)imidazole-4-carboxamide = 5-formamido-1-(5-phospho-D-ribosyl)imidazole-4-carboxamide + (6S)-5,6,7,8-tetrahydrofolate [RHEA:22192]

Sub-pathway: N(1)-(5-phospho-D-ribosyl)glycinamide from 5-phospho-alpha-D-ribose 1-diphosphate
Step 1 of 2: amidophosphoribosyltransferase (EC 2.4.2.14). Genes: purF (FC07_GL000699, A0A0R1GJE1)
  5-phospho-beta-D-ribosylamine + L-glutamate + diphosphate = 5-phospho-alpha-D-ribose 1-diphosphate + L-glutamine + H2O [RHEA:14905]
Step 2 of 2: phosphoribosylamine--glycine ligase (EC 6.3.4.13). Genes: purD (FC07_GL000703, A0A0R1GJ60)
  5-phospho-beta-D-ribosylamine + glycine + ATP = N(1)-(5-phospho-beta-D-ribosyl)glycinamide + ADP + phosphate + H(+) [RHEA:17453]

Sub-pathway: N(2)-formyl-N(1)-(5-phospho-D-ribosyl)glycinamide from N(1)-(5-phospho-D-ribosyl)glycinamide (10-formyl THF route)
Step 1 of 1: phosphoribosylglycinamide formyltransferase 1 (EC 2.1.2.2). Genes: purN (FC07_GL000701, A0A0R1GRT8)
  N(1)-(5-phospho-beta-D-ribosyl)glycinamide + (6R)-10-formyltetrahydrofolate = N(2)-formyl-N(1)-(5-phospho-beta-D-ribosyl)glycinamide + (6S)-5,6,7,8-tetrahydrofolate + H(+) [RHEA:15053]

Sub-pathway: 5-amino-1-(5-phospho-D-ribosyl)imidazole from N(2)-formyl-N(1)-(5-phospho-D-ribosyl)glycinamide
Step 1 of 2: phosphoribosylformylglycinamidine synthase (EC 6.3.5.3). Genes: purS (FC07_GL000696, A0A0R1GJA1), purL (FC07_GL000698, A0A0R1GTE5)
  N(2)-formyl-N(1)-(5-phospho-beta-D-ribosyl)glycinamide + L-glutamine + ATP + H2O = 2-formamido-N(1)-(5-O-phospho-beta-D-ribosyl)acetamidine + L-glutamate + ADP + phosphate + H(+) [RHEA:17129]
Step 1 of 2: phosphoribosylformylglycinamidine synthase (EC 6.3.5.3); glutaminase (EC 3.5.1.2). Genes: purQ (FC07_GL000697, A0A0R1GJ48)
  N(2)-formyl-N(1)-(5-phospho-beta-D-ribosyl)glycinamide + L-glutamine + ATP + H2O = 2-formamido-N(1)-(5-O-phospho-beta-D-ribosyl)acetamidine + L-glutamate + ADP + phosphate + H(+) [RHEA:17129]
  L-glutamine + H2O = L-glutamate + NH4(+) [RHEA:15889]
Step 2 of 2: phosphoribosylformylglycinamidine cyclo-ligase (EC 6.3.3.1). Genes: purM (FC07_GL000700, A0A0R1GJP6)
  2-formamido-N(1)-(5-O-phospho-beta-D-ribosyl)acetamidine + ATP = 5-amino-1-(5-phospho-beta-D-ribosyl)imidazole + ADP + phosphate + H(+) [RHEA:23032]

Sub-pathway: 5-amino-1-(5-phospho-D-ribosyl)imidazole-4-carboxylate from 5-amino-1-(5-phospho-D-ribosyl)imidazole (N5-CAIR route)
Step 1 of 2: 5-(carboxyamino)imidazole ribonucleotide synthase (EC 6.3.4.18). Genes: purK (FC07_GL000694, A0A0R1GNY6)
  5-amino-1-(5-phospho-beta-D-ribosyl)imidazole + hydrogencarbonate + ATP = 5-carboxyamino-1-(5-phospho-D-ribosyl)imidazole + ADP + phosphate + 2 H(+) [RHEA:19317]
Step 2 of 2: 5-(carboxyamino)imidazole ribonucleotide mutase (EC 5.4.99.18). Genes: purE (FC07_GL000693, A0A0R1GRN0)
  5-carboxyamino-1-(5-phospho-D-ribosyl)imidazole + H(+) = 5-amino-1-(5-phospho-D-ribosyl)imidazole-4-carboxylate [RHEA:13193]

Sub-pathway: 5-amino-1-(5-phospho-D-ribosyl)imidazole-4-carboxamide from 5-amino-1-(5-phospho-D-ribosyl)imidazole-4-carboxylate
Step 1 of 2: phosphoribosylaminoimidazolesuccinocarboxamide synthase (EC 6.3.2.6). Genes: purC (FC07_GL000695, A0A0R1GQY3)
  5-amino-1-(5-phospho-D-ribosyl)imidazole-4-carboxylate + L-aspartate + ATP = (2S)-2-[5-amino-1-(5-phospho-beta-D-ribosyl)imidazole-4-carboxamido]succinate + ADP + phosphate + 2 H(+) [RHEA:22628]
Step 2 of 2: adenylosuccinate lyase (EC 4.3.2.2). Genes: FC07_GL000653 (A0A0R1GKA5)
  (2S)-2-[5-amino-1-(5-phospho-beta-D-ribosyl)imidazole-4-carboxamido]succinate = 5-amino-1-(5-phospho-beta-D-ribosyl)imidazole-4-carboxamide + fumarate [RHEA:23920]
  N(6)-(1,2-dicarboxyethyl)-AMP = fumarate + AMP [RHEA:16853]

Pathway: IMP biosynthesis via de novo pathway (purine metabolism) in Loigolactobacillus bifermentans DSM 20003.
